MapMan bin: Protein biosynthesis > ribosome biogenesis > large ribosomal subunit (LSU) > LSU proteome > component RPL36
Species: Davidia involucrata
Database: MapMan bin assignment (PLAZA 5.0)
Identifier: 17.1.2.1.37
Parent bin: Protein biosynthesis > ribosome biogenesis > large ribosomal subunit (LSU) > LSU proteome

Genes assigned to this bin (3):
- Dinv12791
- Dinv32474
- Dinv43810
